EMBL GEMs Sulfitobacter pseudonitzschiae SMR1: Nitrogen metabolism
Organism: Sulfitobacter pseudonitzschiae SMR1
7 reactions and 8 genes.
The model file names no subsystems; reactions are grouped by the subsystem or pathway that their identifiers have in BiGG, VMH, KEGG or MetaCyc, so a group may be only a fragment of its pathway.

- Allantoin + H2O → Allantoate + H+ in the cytosol. Allantoinase (EC 3.5.2.5), encoded by WP_089421430.1.
- 2-Oxoglutarate + L-Glutamine + 2 H+ + 2 Reduced ferredoxin → 2 L-Glutamate + 2 Oxidized ferredoxin in the cytosol. L-glutamate ferredoxin oxidoreductase (EC 1.4.7.1), encoded by WP_089421619.1.
- CO2 + 5,10-Methylenetetrahydrofolate + Nicotinamide adenine dinucleotide - reduced + Ammonium → Glycine + Nicotinamide adenine dinucleotide + 5,6,7,8-Tetrahydrofolate in the cytosol. GLYCL 2 (EC 2.1.2.10), encoded by WP_089419055.1 or WP_089419241.1 or WP_089421468.1.
- CO2 + H2O ⇌ Carbonic acid in the cytosol. Carboxylic acid dissociation, encoded by WP_089421528.1.
- 2 H+ + Nitrate + 2 Reduced ferredoxin → H2O + Nitrite + 2 Oxidized ferredoxin in the cytosol. Ferredoxin-nitrate reductase (EC 1.7.7.2), encoded by WP_089422155.1.
- 3 Menaquinol 8 [cytosol] + 2 H+ [periplasm] + Nitrite [periplasm] → 3 Menaquinone 8 [cytosol] + 2 H2O [periplasm] + Ammonium [periplasm]. Nitrite Reductase (Menaquinole-8, periplasm), no gene assigned.
- 2 H+ + H2O + (-)-Ureidoglycolate → CO2 + Glyoxylate + 2 Ammonium in the cytosol. Ureidoglycolate hydrolase (EC 3.5.3.19), encoded by WP_089422607.1.

Genes: WP_089421430.1, WP_089421619.1, WP_089419055.1, WP_089419241.1, WP_089421468.1, WP_089421528.1, WP_089422155.1, WP_089422607.1